MapMan bin: Carbohydrate metabolism > starch metabolism > degradation > phosphorylation > glucan, water dikinase (GWD)
Species: Punica granatum
Database: MapMan bin assignment (PLAZA 5.0)
Identifier: 3.2.3.1.1
Parent bin: Carbohydrate metabolism > starch metabolism > degradation > phosphorylation

Genes assigned to this bin (1):
- PGR119G2090
